MapMan bin: RNA biosynthesis > transcriptional regulation > transcription factor (TCX/CPP)
Species: Citrus clementina
Database: MapMan bin assignment (PLAZA 5.0)
Identifier: 15.5.9
Parent bin: RNA biosynthesis > transcriptional regulation

Genes assigned to this bin (6):
LOC18055324, LOC18055963, LOC18054928, LOC18032193, LOC18036327, LOC18040731
